Ubiquinone biosynthesis in Paenochrobactrum gallinarii

Class: Cofactor biosynthesis. Proteins placed by automatic annotation (unreviewed entries).

Member: 4-hydroxybenzoate polyprenyltransferase (EC 2.5.1.39). Genes: ubiA (FHS77_002370, A0A841M8D3)
  all-trans-octaprenyl diphosphate + 4-hydroxybenzoate = 4-hydroxy-3-(all-trans-octaprenyl)benzoate + diphosphate [RHEA:27782]
Member: 2-methoxy-6-polyprenyl-1,4-benzoquinol methylase (EC 2.1.1.201); demethylmenaquinone methyltransferase (EC 2.1.1.163). Genes: ubiE (FHS77_000536, A0A841M1L1)
  a 2-methoxy-6-(all-trans-polyprenyl)benzene-1,4-diol + S-adenosyl-L-methionine = a 5-methoxy-2-methyl-3-(all-trans-polyprenyl)benzene-1,4-diol + S-adenosyl-L-homocysteine + H(+) [RHEA:28286]
  a 2-demethylmenaquinol + S-adenosyl-L-methionine = a menaquinol + S-adenosyl-L-homocysteine + H(+) [RHEA:42640]
Member: 3-demethylubiquinol 3-O-methyltransferase (EC 2.1.1.64); 2-polyprenyl-6-hydroxyphenol methylase (EC 2.1.1.222). Genes: ubiG (FHS77_001473, A0A841LWJ6)
  a 3-demethylubiquinol + S-adenosyl-L-methionine = a ubiquinol + S-adenosyl-L-homocysteine + H(+) [RHEA:44380]
  a 3-(all-trans-polyprenyl)benzene-1,2-diol + S-adenosyl-L-methionine = a 2-methoxy-6-(all-trans-polyprenyl)phenol + S-adenosyl-L-homocysteine + H(+) [RHEA:31411]
Other members. Genes: FHS77_000535 (A0A841LU53), FHS77_002189 (A0A841LXP4), FHS77_001399 (A0A841M3X4)
